# PDCD1LG2
Organism: Equus caballus

Receptors in cell-cell communication lists:
1. PDCD1: listed by ConnectomeDB2025; inferred from the human pair; PMID 12810690, 20587542
2. RGMB: listed by ConnectomeDB2025; inferred from the human pair; PMID 24752301